Glycerophospholipid metabolism in Pseudoalteromonas denitrificans DSM 6059

Class: Membrane lipid metabolism. Proteins placed by automatic annotation (unreviewed entries).

Member: glycerol-3-phosphate dehydrogenase [NAD(P)(+)] (EC 1.1.1.94); glycerol-3-phosphate dehydrogenase (NAD(+)) (EC 1.1.1.8). Genes: gpsA (SAMN02745724_03237, A0A1I1NZ79)
  sn-glycerol 3-phosphate + NAD(+) = dihydroxyacetone phosphate + NADH + H(+) [RHEA:11092]
  sn-glycerol 3-phosphate + NADP(+) = dihydroxyacetone phosphate + NADPH + H(+) [RHEA:11096]
